A KEGG organism pathway
Organism: Legionella fallonii (Prokaryotes > Bacteria > other Gammaproteobacteria > Legionella)
The steps and any description are KEGG's general ones. This genome's genes are matched to them by orthology.

[Reaction sequence 1 (genes listed for only part of it)]
1. Acetyl-CoA + Oxaloacetate <=> Citrate. Citrate + CoA <=> Acetyl-CoA + H2O + Oxaloacetate (R00351, EC 2.3.3.1). Catalysed by citrate synthase: gltA (LFA_1362).
2. Citrate <=> cis-Aconitate. Citrate <=> cis-Aconitate + H2O (R01325, EC 4.2.1.3). Catalysed by aconitate hydratase: acnA (LFA_1701), LFA_3593.
3. cis-Aconitate <=> Isocitrate. Isocitrate <=> cis-Aconitate + H2O (R01900, EC 4.2.1.3). Catalysed by aconitate hydratase: acnA, LFA_3593.
4. Isocitrate => Glyoxylate. Reaction R00479. No gene is listed for this step.
5. Acetyl-CoA + Glyoxylate => (S)-Malate. Reaction R00472 or R00473 then R10612. No gene is listed for this step.
6. (S)-Malate <=> Oxaloacetate. (S)-Malate + NAD+ <=> Oxaloacetate + NADH + H+ (R00342, EC 1.1.1.37). Catalysed by malate dehydrogenase: mdh (LFA_3252).

[Further reactions]
  Acetyl-CoA => Acetoacetyl-CoA. 2 Acetyl-CoA <=> CoA + Acetoacetyl-CoA (R00238, EC 2.3.1.9). Catalysed by acetyl-CoA C-acetyltransferase: LFA_0040, thlA (LFA_0052), fadI (LFA_1652), AAT (LFA_1969).
  Acetoacetyl-CoA => (R)-3-Hydroxybutanoyl-CoA. (R)-3-Hydroxybutanoyl-CoA + NADP+ <=> Acetoacetyl-CoA + NADPH + H+ (R01977, EC 1.1.1.36). Catalysed by acetoacetyl-CoA reductase: fabG (LFA_0455), phbB (LFA_0456), phbB (LFA_pA0064), phbB (LFA_pA0094).
  2-Phosphoglycolate => Glycolate. 2-Phosphoglycolate + H2O <=> Glycolate + Orthophosphate (R01334, EC 3.1.3.18). Catalysed by phosphoglycolate phosphatase: LFA_2871.
  Hydrogen peroxide => Oxygen. 2 Hydrogen peroxide <=> Oxygen + 2 H2O (R00009, EC 1.11.1.6). Catalysed by catalase: katA (LFA_0878).
  Glycine => L-Serine. 5,10-Methylenetetrahydrofolate + Glycine + H2O <=> Tetrahydrofolate + L-Serine (R00945, EC 2.1.2.1). Catalysed by glycine hydroxymethyltransferase: glyA (LFA_2111).
  Glycine => Ammonia. Glycine + Tetrahydrofolate + NAD+ <=> 5,10-Methylenetetrahydrofolate + Ammonia + CO2 + NADH + H+ (R01221, EC 1.4.1.27). Catalysed by glycine cleavage system P protein (glycine dehydrogenase) subunit 1: gcvPA (LFA_0171); glycine cleavage system P protein (glycine dehydrogenase) subunit 2: gcvPB (LFA_0169); dihydrolipoyl dehydrogenase: lpd (LFA_1519); glycine cleavage system T protein (aminomethyltransferase): gcvT (LFA_0173); glycine cleavage system H protein: gcvH (LFA_0172).
  Formate <=> CO2. Formate + NAD+ <=> H+ + CO2 + NADH (R00519, EC 1.17.1.9). Catalysed by formate dehydrogenase: LFA_0294.
  L-Glutamate => L-Glutamine. ATP + L-Glutamate + Ammonia <=> ADP + Orthophosphate + L-Glutamine (R00253, EC 6.3.1.2). Catalysed by glutamine synthetase: glnA (LFA_3111), glnA (LFA_1288).
  Acetate => Acetyl-CoA. ATP + Acetate + CoA <=> AMP + Diphosphate + Acetyl-CoA (R00235, EC 6.2.1.1). Catalysed by acetyl-CoA synthetase: acs (LFA_0184).
  4-Hydroxy-2-oxoglutarate <=> Pyruvate + Glyoxylate (R00470, EC 4.1.3.42). Catalysed by 2-dehydro-3-deoxyphosphogluconate aldolase / (4S)-4-hydroxy-2-oxoglutarate aldolase: eda (LFA_2692), LFA_1017.

[Compounds on the reference map, across all species]
Oxygen; CO2; Ammonia; Pyruvate; Acetyl-CoA; L-Glutamate; 2-Oxoglutarate; Hydrogen peroxide; Acetate; Oxaloacetate; Glycine; Succinate; Glyoxylate; Formate; L-Glutamine; L-Serine; Succinyl-CoA; Propanoyl-CoA; Glycerone phosphate; Butanoyl-CoA; (S)-Malate; Citrate; Glycolate; Hydroxypyruvate; 3-Phospho-D-glycerate; Oxalate; D-Glycerate; Glycolaldehyde; Isocitrate; Oxalyl-CoA; Acetoacetyl-CoA; cis-Aconitate; meso-Tartaric acid; 2-Phospho-D-glycerate; (S)-Methylmalonyl-CoA; Formyl-CoA; Crotonoyl-CoA; Pentanoyl-CoA; (R,R)-Tartaric acid; Dihydroxyfumarate; 2-Phosphoglycolate; 4-Hydroxy-2-oxoglutarate; 2-Hydroxy-3-oxopropanoate; D-Ribulose 1,5-bisphosphate; (R)-Methylmalonyl-CoA; Ethylene glycol; Mesaconate; 3-Ethylmalate; 3-Oxalomalate; 3-Propylmalate; Formyl phosphate; 2-Hydroxy-3-oxoadipate; 2-Hydroxy-3-oxosuccinate; trans-2,3-Epoxysuccinate; (R)-3-Hydroxybutanoyl-CoA; L-threo-3-Methylaspartate; L-Malyl-CoA; L-erythro-3-Methylmalyl-CoA; 2-Methylfumaryl-CoA; N-Formylderivatives; (2S)-Ethylmalonyl-CoA; (2S)-Methylsuccinyl-CoA; (2R)-Ethylmalonyl-CoA; D-Ribulose 1-phosphate

The pathway described above: Glyoxylate and dicarboxylate metabolism - Legionella fallonii
KEGG pathway lfa00630
Class: Metabolism > Carbohydrate metabolism

[Modules complete in this genome]
  Glycine cleavage system (M00621)

[Related pathways]
  Glycolysis / Gluconeogenesis; Citrate cycle (TCA cycle); Pentose phosphate pathway; Fatty acid degradation; Purine metabolism; Alanine, aspartate and glutamate metabolism; Glycine, serine and threonine metabolism; Pyruvate metabolism; Vitamin B6 metabolism; Nitrogen metabolism
